One subsystem of AGORA2 Bacteroides uniformis ERR2230159, a genome-scale metabolic model of Bacteroides uniformis ERR2230159, version 2.01: 21 reactions and 27 genes.

1. Deoxyribokinase, EC 2.7.1.15
   ATP + 2-deoxy-D-ribose -> 2-deoxy-D-ribose 5-phosphate(2-) + ADP + H+  (cytosol)
   Genes: ERR2230159.contigs.RAST.CDS.3102 or ERR2230159.contigs.RAST.CDS.1293 or ERR2230159.contigs.RAST.CDS.2122

2. 2-Deoxy-D-ribose-5-phosphate acetaldehyde-lyase, EC 4.1.2.4
   2-deoxy-D-ribose 5-phosphate(2-) <-> Acetaldehyde + Glyceraldehyde 3-phosphate  (cytosol)
   Genes: ERR2230159.contigs.RAST.CDS.3506

3. Transaldolase, EC 2.2.1.2
   Glyceraldehyde 3-phosphate + Sedoheptulose 7-phosphate <-> D-Erythrose 4-phosphate + D-Fructose 6-phosphate  (cytosol)
   Genes: ERR2230159.contigs.RAST.CDS.1471

4. Sedoheptulose 1,7-bisphosphate D-glyceraldehyde-3-phosphate-lyase, EC 4.1.2.13
   Sedoheptulose 1,7-bisphosphate <-> Dihydroxyacetone phosphate + D-Erythrose 4-phosphate  (cytosol)
   Genes: ERR2230159.contigs.RAST.CDS.1966

5. Transketolase, EC 2.2.1.1
   D-Erythrose 4-phosphate + D-xylulose 5-phosphate(2-) <-> D-Fructose 6-phosphate + Glyceraldehyde 3-phosphate  (cytosol)
   Genes: ERR2230159.contigs.RAST.CDS.1865 or (ERR2230159.contigs.RAST.CDS.3263 or ERR2230159.contigs.RAST.CDS.2202) or (ERR2230159.contigs.RAST.CDS.3262 or ERR2230159.contigs.RAST.CDS.2201)

6. Transketolase, EC 2.2.1.1
   alpha-D-Ribose 5-phosphate + D-xylulose 5-phosphate(2-) <-> Glyceraldehyde 3-phosphate + Sedoheptulose 7-phosphate  (cytosol)
   Genes: ERR2230159.contigs.RAST.CDS.1865 or (ERR2230159.contigs.RAST.CDS.2202 or ERR2230159.contigs.RAST.CDS.3263) or (ERR2230159.contigs.RAST.CDS.2201 or ERR2230159.contigs.RAST.CDS.3262)

7. ATPSedoheptulose 7-phosphate 1-phosphotransferase, EC 2.7.1.11
   ATP + Sedoheptulose 7-phosphate -> ADP + H+ + Sedoheptulose 1,7-bisphosphate  (cytosol)
   Genes: ERR2230159.contigs.RAST.CDS.4207 or ERR2230159.contigs.RAST.CDS.3603

8. 2-dehydro-3-deoxy-phosphogluconate aldolase, EC 4.1.2.14
   2-Dehydro-3-deoxy-D-gluconate 6-phosphate -> Glyceraldehyde 3-phosphate + Pyruvate  (cytosol)

9. D-Glucono-1,5-lactone lactonohydrolase, EC 3.1.1.17
   Gluconolactone + H2O <-> D-gluconate + H+  (cytosol)
   Genes: ERR2230159.contigs.RAST.CDS.3995 or ERR2230159.contigs.RAST.CDS.3994

10. beta-D-Glucose-6-phosphateNADP+ 1-oxoreductase, EC 1.1.1.49
   beta-D-glucose 6-phosphate + NADP+ <-> 6-phospho-D-glucono-1,5-lactone + H+ + NADPH  (cytosol)
   Genes: ERR2230159.contigs.RAST.CDS.2588

11. 6-Phosphogluconolactonase, EC 3.1.1.31
   6-phospho-D-glucono-1,5-lactone + H2O -> 6-Phospho-D-gluconate + H+  (cytosol)
   Genes: ERR2230159.contigs.RAST.CDS.2589

12. Phosphogluconate Dehydrogenase, EC 1.1.1.351, 1.1.1.44
   6-Phospho-D-gluconate + NADP+ -> CO2 + NADPH + D-ribulose 5-phosphate(2-)  (cytosol)
   Genes: ERR2230159.contigs.RAST.CDS.2587

13. Ribulose 5-Phosphate 3-Epimerase, EC 5.1.3.1
   D-ribulose 5-phosphate(2-) <-> D-xylulose 5-phosphate(2-)  (cytosol)
   Genes: ERR2230159.contigs.RAST.CDS.1019

14. Ribose-5-Phosphate Isomerase, EC 5.3.1.6
   alpha-D-Ribose 5-phosphate <-> D-ribulose 5-phosphate(2-)  (cytosol)
   Genes: ERR2230159.contigs.RAST.CDS.2338 or ERR2230159.contigs.RAST.CDS.1866

15. phosphogluconate dehydrogenase, NAD-dependent
   6-Phospho-D-gluconate + NAD+ -> CO2 + NADH + D-ribulose 5-phosphate(2-)  (cytosol)
   Genes: ERR2230159.contigs.RAST.CDS.2587

16. glucose 6-phosphate dehydrogenase
   D-Glucose 6-phosphate + NADP+ -> 6-phospho-D-glucono-1,5-lactone + H+ + NADPH  (cytosol)
   Genes: ERR2230159.contigs.RAST.CDS.2588

17. Ribokinase, EC 2.7.1.15
   ATP + D-ribose -> ADP + H+ + alpha-D-Ribose 5-phosphate  (cytosol)
   Genes: ERR2230159.contigs.RAST.CDS.2122 or ERR2230159.contigs.RAST.CDS.1293 or ERR2230159.contigs.RAST.CDS.3102

18. Phosphoribosylpyrophosphate Synthetase, EC 2.7.6.1
   ATP + alpha-D-Ribose 5-phosphate <-> AMP + H+ + 5-Phospho-alpha-D-ribose 1-diphosphate  (cytosol)
   Genes: ERR2230159.contigs.RAST.CDS.2334

19. D-Ribulokinase, EC 2.7.1.47
   ATP + D-ribulose -> ADP + H+ + D-ribulose 5-phosphate(2-)  (cytosol)
   Genes: ERR2230159.contigs.RAST.CDS.3457 or ERR2230159.contigs.RAST.CDS.1863 or ERR2230159.contigs.RAST.CDS.519 or ERR2230159.contigs.RAST.CDS.58

20. L-ribulokinase (L-ribulose), EC 2.7.1.16
   ATP + L-Ribulose -> ADP + H+ + L-Ribulose 5-phosphate  (cytosol)
   Genes: ERR2230159.contigs.RAST.CDS.3457 or ERR2230159.contigs.RAST.CDS.58 or ERR2230159.contigs.RAST.CDS.1863 or ERR2230159.contigs.RAST.CDS.519

21. Xylulokinase, EC 2.7.1.17
   ATP + D-xylulose -> ADP + H+ + D-xylulose 5-phosphate(2-)  (cytosol)
   Genes: ERR2230159.contigs.RAST.CDS.2365

Subsystem: Pentose phosphate pathway